Plant polysaccharide degradation in Paeniclostridium sordellii W3026
Subsystem of AGORA2 Paeniclostridium sordellii W3026, a genome-scale metabolic model of Paeniclostridium sordellii W3026, version 2.01. It holds 3 reactions and 1 gene.
Reactions are grouped by the subsystem they have in other AGORA2 strains.

reaction | equation | compartment | EC | gene rule | PMID
GALS3: a-galactosidase (melibiose) | H2O + Melibiose → D-Galactose + D-glucose | cytoplasm | 3.2.1.22 | Paeniclostridium_sordellii_W3026__.RAST.CDS.1816 | -
STYSGH: a-galactosidase (stachyose) | H2O + Stachyose ⇌ D-Galactose + Raffinose | cytoplasm | 3.2.1.22 | Paeniclostridium_sordellii_W3026__.RAST.CDS.1816 | -
RAFGH: Raffinose galactohydrolase | H2O + Raffinose → D-Galactose + Sucrose | cytoplasm | 3.2.1.22 | Paeniclostridium_sordellii_W3026__.RAST.CDS.1816 | -